Organism: Marchantia polymorpha
Source: MapMan bin assignment (PLAZA 5.0)

3-ketoacyl-CoA reductase (1):
Mapoly0014s0112

3-hydroxyacyl-CoA dehydratase (1):
Mapoly0034s0103

Enoyl-CoA reductase (1):
Mapoly0001s0158

Condensing enzyme activities (6):
Mapoly0005s0001, Mapoly0035s0020, Mapoly0049s0025, Mapoly0055s0025, Mapoly0055s0027, Mapoly0121s0029

MapMan bin: Lipid metabolism > fatty acid biosynthesis > endoplasmic reticulum-localized fatty acid elongase (FAE) system > fatty acid elongation complex
Identifier: 5.1.6.1
Parent bin: Lipid metabolism > fatty acid biosynthesis > endoplasmic reticulum-localized fatty acid elongase (FAE) system
Child terms with annotated genes: Lipid metabolism > fatty acid biosynthesis > endoplasmic reticulum-localized fatty acid elongase (FAE) system > fatty acid elongation complex > 3-ketoacyl-CoA reductase (KCR) (1); Lipid metabolism > fatty acid biosynthesis > endoplasmic reticulum-localized fatty acid elongase (FAE) system > fatty acid elongation complex > 3-hydroxyacyl-CoA dehydratase (HCD) (1); Lipid metabolism > fatty acid biosynthesis > endoplasmic reticulum-localized fatty acid elongase (FAE) system > fatty acid elongation complex > enoyl-CoA reductase (ECR) (1); Lipid metabolism > fatty acid biosynthesis > endoplasmic reticulum-localized fatty acid elongase (FAE) system > fatty acid elongation complex > condensing enzyme activities (6)
